Organism: Amycolatopsis keratiniphila. Proteins placed by automatic annotation (unreviewed entries).

Sub-pathway: 4-amino-2-methyl-5-diphosphomethylpyrimidine from 5-amino-1-(5-phospho-D-ribosyl)imidazole
Step 2 of 3: hydroxymethylpyrimidine kinase (EC 2.7.1.49); phosphooxymethylpyrimidine kinase (EC 2.7.4.7). Genes: thiD (AORI_7359, R4TCK9), thiD (AORI_7355, R4TGW3)
  4-amino-5-hydroxymethyl-2-methylpyrimidine + ATP = 4-amino-2-methyl-5-(phosphooxymethyl)pyrimidine + ADP + H(+) [RHEA:23096]
  4-amino-2-methyl-5-(phosphooxymethyl)pyrimidine + ATP = 4-amino-2-methyl-5-(diphosphooxymethyl)pyrimidine + ADP [RHEA:19893]

Sub-pathway: thiamine phosphate from 4-amino-2-methyl-5-diphosphomethylpyrimidine and 4-methyl-5-(2-phosphoethyl)-thiazole
Step 1 of 1: thiamine phosphate synthase (EC 2.5.1.3). Genes: thiE (AORI_7365, R4TGX2)
  4-methyl-5-(2-phosphooxyethyl)-thiazole + 4-amino-2-methyl-5-(diphosphooxymethyl)pyrimidine + H(+) = thiamine phosphate + diphosphate [RHEA:22328]
  2-[(2R,5Z)-2-carboxy-4-methylthiazol-5(2H)-ylidene]ethyl phosphate + 4-amino-2-methyl-5-(diphosphooxymethyl)pyrimidine + 2 H(+) = thiamine phosphate + CO2 + diphosphate [RHEA:47844]
  2-(2-carboxy-4-methylthiazol-5-yl)ethyl phosphate + 4-amino-2-methyl-5-(diphosphooxymethyl)pyrimidine + 2 H(+) = thiamine phosphate + CO2 + diphosphate [RHEA:47848]

Sub-pathway: thiamine diphosphate from thiamine phosphate
Step 1 of 1: thiamine-phosphate kinase (EC 2.7.4.16). Genes: thiL (AORI_2891, R4T3B2), thiL (AORI_4287, R4T7C4), thiL (AORI_6124, R4TD35)
  thiamine phosphate + ATP = thiamine diphosphate + ADP [RHEA:15913]

Not placed at a step:
Member: glycine oxidase (EC 1.4.3.19). Genes: thiO (AORI_7364, R4TCL3)
  glycine + O2 + H2O = glyoxylate + H2O2 + NH4(+) [RHEA:11532]
Member: phosphomethylpyrimidine synthase (EC 4.1.99.17). Genes: thiC (AORI_7354, R4TCK4)
  5-amino-1-(5-phospho-beta-D-ribosyl)imidazole + S-adenosyl-L-methionine = 4-amino-2-methyl-5-(phosphooxymethyl)pyrimidine + CO + 5'-deoxyadenosine + formate + L-methionine + 3 H(+) [RHEA:24840]
Member: thiazole synthase (EC 2.8.1.10). Genes: thiG (AORI_1896, R4SLQ8), thiG (AORI_7362, R4T2Z3)
  [ThiS sulfur-carrier protein]-C-terminal-Gly-aminoethanethioate + 2-iminoacetate + 1-deoxy-D-xylulose 5-phosphate = [ThiS sulfur-carrier protein]-C-terminal Gly-Gly + 2-[(2R,5Z)-2-carboxy-4-methylthiazol-5(2H)-ylidene]ethyl phosphate + 2 H2O + H(+) [RHEA:26297]

Pathway: thiamine diphosphate biosynthesis (cofactor biosynthesis) in Amycolatopsis keratiniphila.
